One subsystem of EMBL GEMs Listeria aquatica FSL S10 1188, a genome-scale metabolic model of Listeria aquatica FSL S10 1188: 9 reactions and 5 genes.
The model file names no subsystems; reactions are grouped by the subsystem or pathway that their identifiers have in BiGG, VMH, KEGG or MetaCyc, so a group may be only a fragment of its pathway.

1. Dihydrofolate reductase
   7,8-Dihydrofolate + NADP+ <-> NADPH + Folate  (cytosol)
   Genes: WP_036071745.1

2. Formimidoyltransferase cyclodeaminase reversible, EC 4.3.1.4
   2 H+ + 5forthf c -> 5,10-Methenyltetrahydrofolate + Ammonium  (cytosol)

3. Methenyltetrahydrofolate cyclohydrolase, EC 3.5.4.9
   H2O + 5,10-Methenyltetrahydrofolate <-> 10-Formyltetrahydrofolate + H+  (cytosol)
   Genes: WP_036071570.1 or WP_036073336.1

4. Methylenetetrahydrofolate dehydrogenase (NADP), EC 1.5.1.5
   5,10-Methylenetetrahydrofolate + NADP+ <-> 5,10-Methenyltetrahydrofolate + NADPH  (cytosol)
   Genes: WP_036073336.1

5. Glycolaldehyde dehydrogenase, EC 1.2.1.21
   Glycolaldehyde + H2O + NAD+ -> Glycolate + 2 H+ + NADH  (cytosol)

6. Formimidoyltransferase cyclodeaminase, EC 4.3.1.4
   L-Glutamate + 5forthf c <-> H+ + 5,6,7,8-Tetrahydrofolate + N-Formimidoyl-L-glutamate  (cytosol)
   Genes: WP_036071568.1

7. Formate-tetrahydrofolate ligase, EC 6.3.4.3
   ATP + Formate + 5,6,7,8-Tetrahydrofolate -> 10-Formyltetrahydrofolate + ADP + Phosphate  (cytosol)
   Genes: WP_036073336.1

8. 2-amino-4-hydroxy-6-hydroxymethyldihydropteridine diphosphokinase
   ATP + 2 Amino 4 hydroxy 6 hydroxymethyl 7 8 dihydropteridine -> AMP + H+ + 2 Amino 4 hydroxy 6 hydroxymethyl 7 8 dihydropteridine diphosphate  (cytosol)

9. Dihydropteroate synthase, EC 2.5.1.15
   4-Aminobenzoate + 2 Amino 4 hydroxy 6 hydroxymethyl 7 8 dihydropteridine diphosphate -> Dihydropteroate + Diphosphate  (cytosol)
   Genes: WP_036074464.1

Subsystem: Folate Metabolism